polyisoprenoid biosynthesis

Organism: Triticum urartu
Source: WheataCyc enzyme list, placed on PMN pathways by enzyme name (computationally predicted pathway/genome database)

Reaction steps:
1. geranyl diphosphate + 3-methylbut-3-en-1-yl diphosphate => (2E,6E)-farnesyl diphosphate + diphosphate (EC 2.5.1.10; FPPSYN-RXN)
   enzyme: farnesyl diphosphate synthase, encoded by TuG1812G0100004098.01, TuG1812S0002936500.01, TuG1812G0300003016.01
2. (2E,6E)-farnesyl diphosphate + 3-methylbut-3-en-1-yl diphosphate => 2-cis,6-trans,10-trans-geranylgeranyl diphosphate + diphosphate (EC 2.5.1; RXN0-5180)
   no enzyme is linked to this step in the database
3. a di-trans, poly-cis-polyisoprenyl diphosphate + 3-methylbut-3-en-1-yl diphosphate => diphosphate + a di-trans, poly-cis-polyisoprenyl diphosphate (EC 2.5.1; UPPSYN-RXN)
   no enzyme is linked to this step in the database
   follows step 1
4. an all-trans-polyisoprenyl diphosphate + 3-methylbut-3-en-1-yl diphosphate => an all-trans-polyisoprenyl diphosphate + diphosphate (EC 2.5.1; OPPSYN-RXN)
   no enzyme is linked to this step in the database
   follows step 1

Genes (3): TuG1812G0100004098.01, TuG1812S0002936500.01, TuG1812G0300003016.01

Identifier: PWYQT-4449
Pathway class: Cofactor, Carrier, and Vitamin Biosynthesis
Linked pathways: geranyl diphosphate -> geranyl diphosphate biosynthesis; all-trans-nonaprenyl diphosphate -> plastoquinol-9 biosynthesis I

Summary (from the reference record of this pathway):
General Information: Polyisoprenoid alcohols, such as polyisoprenols, are ubiquitous (even though they can be minor components) in membranes of most living organisms from bacteria, plants and mammals. They are hydrophobic linear polymers, consisting of up to twenty isoprene residues or a hundred carbon atoms (or many more in plants especially), linked head-to-tail, with a hydroxy group at one end (α-residue) and a hydrogen atom at the other (ω-end). In, polyprenols the α-residue has a double bond, which distinguishes them from the a dolichols (or dihydropolyprenols) where the double bond in the α-residue is hydroxylated. Polyisoprenoid alcohols are further differentiated by the geometrical configuration of the double bonds into three subgroups: (i) ω-di-trans-poly-cis-α, ω-tri-trans-poly-cis-α (rubber) (both subgroups are represented by the a cis,trans-polyisoprenyl diphosphate branch of this pathway), and ω-all-trans-α (an all-trans-polyisoprenyl diphosphate branch). For many years, it was assumed that polyprenols were only present in bacteria and plants, especially photosynthetic tissues, whereas dolichols were found in mammals or yeasts, but it is now known that dolichols can also occur at low levels in bacteria and plants and polyprenols in animal cells. Within a given species, components of one chain-length may predominate, but other homologues are usually present. The chain length of the main polyisoprenoid alcohols varies from 11 isoprene units in eubacteria, to 16 or 17 in Drosophila, 15 and 16 in yeasts, 19 in hamsters and 20 in pigs and humans. In plants, the range is from 8 to 22 units, but some species of plant have an additional class of polyprenols with up to 5000 units (rubbers [PMID 10803889]). In tissues, polyisoprenoid alcohols can be present in the free form, esterified with acetate or fatty acids, phosphorylated or monoglycosylated phosphorylated (various forms), depending on species and tissue. In Arabidopsis and many other higher plants, one of the most common trans-polyisoprenol is all-trans-nonaprenyl diphosphate, which contains nine isoprene units and is essential in the biosynthesis of plant quinones, such as ubiquinone-9 (UQ-9) and plastoquinone-9 (PQ-9) [PMID 12437513]. Plastoquinone and ubiquinone are known to be major prenylquinones in plants. Plastoquinone is essential for photosynthetic electron transfer in the chloroplast and ubiquinone is essential for respiratory electron transfer in the mitochondrion. Both quinones have the isoprenylated tail in the quinone structure moiety and the length of the prenyl side chain differs between species. Most plants possess nine or 10 units of the isoprenoid side chain of plastoquinone and ubiquinone: Arabidopsis contains PQ-9 and UQ-9. Two polyprenyl diphosphate synthases catalyzing this reaction have been identified in Arabidopsis (SPS1 and SPS2). SPS1 was shown to catalyze the formation of a range of polyprenyl diphosphate products when incubated in the presence of isopentenyl diphosphate and (2E,6E)-farnesyl diphosphate or geranylgeranyl diphosphate [PMID 15653808].
